Phosphoinositide 3-kinase (PI3K) family
Pan troglodytes pathway, WikiPathways WP5472
This pathway was inferred from Homo sapiens pathway WP5472.gpml (WP5472_r20261122115213) with a 100.0% conversion rate.

Lists of genes of four classes of PI3K genes.


Also drawn, without a connecting line: PIK3CA; PIK3C2A; PIK3CB; PIK3C2B; PIK3CG; PIK3C2G; PIK3CD; PIK3R1; PIK3R2; PIK3R3; PIK3R4; PIK3R5; PIK3R6

Genes and proteins (13): PIK3CA, PIK3CB, PIK3CG, PIK3CD, PIK3R1, PIK3R2, PIK3R3, PIK3R4, PIK3R5, PIK3R6, PIK3C2A, PIK3C2B, PIK3C2G

Diagram labels: Class 1 catalytic; Class 2; Class 3; Class 1 regulatory
References:
- Leevers SJ et al. (1999) Signalling through phosphoinositide 3-kinases: the lipids take centre stage. Curr Opin Cell Biol. PMID 10209156